Pathway: Glycine, serine and threonine metabolism - Shewanella spartinae
KEGG pathway sspa00260
Organism: Shewanella spartinae (Prokaryotes > Bacteria > other Gammaproteobacteria > Shewanella)
Genes are placed on KEGG's reference pathway by orthology. The organism may not use every step.
Class: Metabolism > Amino acid metabolism

Threonine biosynthesis, aspartate => homoserine => threonine (module M00018, complete in this genome):
1) L-Aspartate => 4-Phospho-L-aspartate. ATP + L-Aspartate <=> ADP + 4-Phospho-L-aspartate (R00480, EC 2.7.2.4). Catalysed by aspartate kinase: lysC (K0I31_03975); bifunctional aspartokinase / homoserine dehydrogenase 1: thrA (K0I31_05440); bifunctional aspartokinase / homoserine dehydrogenase 2: K0I31_02635.
2) 4-Phospho-L-aspartate => L-Aspartate 4-semialdehyde. L-Aspartate 4-semialdehyde + Orthophosphate + NADP+ <=> 4-Phospho-L-aspartate + NADPH + H+ (R02291, EC 1.2.1.11). Catalysed by aspartate-semialdehyde dehydrogenase: K0I31_12040.
3) L-Aspartate 4-semialdehyde <=> L-Homoserine. L-Homoserine + NAD+ <=> L-Aspartate 4-semialdehyde + NADH + H+ (R01773, EC 1.1.1.3). Catalysed by bifunctional aspartokinase / homoserine dehydrogenase 1: thrA; bifunctional aspartokinase / homoserine dehydrogenase 2: K0I31_02635. Alternatively: L-Homoserine + NADP+ <=> L-Aspartate 4-semialdehyde + NADPH + H+ (R01775, EC 1.1.1.3). Catalysed by bifunctional aspartokinase / homoserine dehydrogenase 1: thrA; bifunctional aspartokinase / homoserine dehydrogenase 2: K0I31_02635.
4) L-Homoserine => O-Phospho-L-homoserine. ATP + L-Homoserine <=> ADP + O-Phospho-L-homoserine (R01771, EC 2.7.1.39). Catalysed by homoserine kinase: thrB (K0I31_05445).
5) O-Phospho-L-homoserine => L-Threonine. O-Phospho-L-homoserine + H2O <=> L-Threonine + Orthophosphate (R01466, EC 4.2.3.1). Catalysed by threonine synthase: thrC (K0I31_05450).

Serine biosynthesis, glycerate-3P => serine (module M00020, complete in this genome):
1) 3-Phospho-D-glycerate <=> 3-Phosphonooxypyruvate. 3-Phospho-D-glycerate + NAD+ <=> 3-Phosphonooxypyruvate + NADH + H+ (R01513, EC 1.1.1.95). Catalysed by D-3-phosphoglycerate dehydrogenase / 2-oxoglutarate reductase: serA (K0I31_16575).
2) 3-Phosphonooxypyruvate <=> O-Phospho-L-serine. O-Phospho-L-serine + 2-Oxoglutarate <=> 3-Phosphonooxypyruvate + L-Glutamate (R04173, EC 2.6.1.52). Catalysed by phosphoserine aminotransferase: serC (K0I31_10070).
3) O-Phospho-L-serine => L-Serine. O-Phospho-L-serine + H2O <=> L-Serine + Orthophosphate (R00582, EC 3.1.3.3). Catalysed by phosphoserine phosphatase: serB (K0I31_14635).

Glycine cleavage system (module M00621, complete in this genome):
1) Glycine + Lipoylprotein <=> [Protein]-S8-aminomethyldihydrolipoyllysine + CO2 (R03425, EC 1.4.4.2). Catalysed by glycine cleavage system P protein (glycine dehydrogenase): gcvP (K0I31_15945).
2) [Protein]-S8-aminomethyldihydrolipoyllysine + Tetrahydrofolate <=> Dihydrolipoylprotein + 5,10-Methylenetetrahydrofolate + Ammonia (R04125, EC 2.1.2.10). Catalysed by glycine cleavage system T protein (aminomethyltransferase): gcvT (K0I31_15955).
3) Dihydrolipoylprotein => Lipoylprotein. Dihydrolipoylprotein + NAD+ <=> Lipoylprotein + NADH + H+ (R03815, EC 1.8.1.4). Catalysed by dihydrolipoyl dehydrogenase: lpdA (K0I31_17730).
4) From the substrate of step 2: Glycine + Tetrahydrofolate => Ammonia + 5,10-Methylenetetrahydrofolate. Glycine + Tetrahydrofolate + NAD+ <=> 5,10-Methylenetetrahydrofolate + Ammonia + CO2 + NADH + H+ (R01221, EC 1.4.1.27). Catalysed by glycine cleavage system P protein (glycine dehydrogenase): gcvP; dihydrolipoyl dehydrogenase: lpdA; glycine cleavage system T protein (aminomethyltransferase): gcvT; glycine cleavage system H protein: gcvH (K0I31_15950).

Further reactions:
Glycine <=> L-Serine. 5,10-Methylenetetrahydrofolate + Glycine + H2O <=> Tetrahydrofolate + L-Serine (R00945, EC 2.1.2.1). Catalysed by glycine hydroxymethyltransferase: K0I31_05995.
L-Serine => Pyruvate. L-Serine <=> Pyruvate + Ammonia (R00220, EC 4.3.1.17, 4.3.1.19). Catalysed by L-serine dehydratase: K0I31_03770, K0I31_08430; threonine dehydratase: ilvA (K0I31_01480).
L-Threonine <=> Glycine. L-Threonine <=> Glycine + Acetaldehyde (R00751, EC 4.1.2.48). Catalysed by threonine aldolase: ltaE (K0I31_05840).
Glycine <=> L-2-Amino-3-oxobutanoic acid. Acetyl-CoA + Glycine <=> CoA + L-2-Amino-3-oxobutanoic acid (R00371, EC 2.3.1.29). Catalysed by glycine C-acetyltransferase: K0I31_19355.
Glycine <=> Glyoxylate. Glycine + 2-Oxoglutarate <=> Glyoxylate + L-Glutamate (R00372, EC 2.6.1.44). Catalysed by alanine-glyoxylate transaminase / serine-glyoxylate transaminase / serine-pyruvate transaminase: K0I31_01485.
Glycine <=> L-Allothreonine. L-Allothreonine <=> Glycine + Acetaldehyde (R06171, EC 4.1.2.48). Catalysed by threonine aldolase: ltaE.
L-Threonine => 2-Oxobutanoate. L-Threonine <=> 2-Oxobutanoate + Ammonia (R00996, EC 4.3.1.19). Catalysed by threonine dehydratase: ilvA.
L-Threonine => L-2-Amino-3-oxobutanoic acid. L-Threonine + NAD+ <=> L-2-Amino-3-oxobutanoic acid + NADH + H+ (R01465, EC 1.1.1.103). Catalysed by threonine 3-dehydrogenase: tdh (K0I31_19360).
L-Serine <=> Hydroxypyruvate. L-Serine + Pyruvate <=> Hydroxypyruvate + L-Alanine (R00585, EC 2.6.1.51). Catalysed by alanine-glyoxylate transaminase / serine-glyoxylate transaminase / serine-pyruvate transaminase: K0I31_01485.
L-Serine <=> Glycine. L-Serine + Glyoxylate <=> Hydroxypyruvate + Glycine (R00588, EC 2.6.1.45). Catalysed by alanine-glyoxylate transaminase / serine-glyoxylate transaminase / serine-pyruvate transaminase: K0I31_01485.
L-Serine => Phosphatidylserine. CDP-diacylglycerol + L-Serine <=> CMP + Phosphatidylserine (R01800, EC 2.7.8.8). Catalysed by CDP-diacylglycerol---serine O-phosphatidyltransferase: pssA (K0I31_10145); CDP-diacylglycerol---serine O-phosphatidyltransferase: pssA (K0I31_15370).
L-Serine => L-Tryptophan. L-Serine + Indoleglycerol phosphate <=> L-Tryptophan + D-Glyceraldehyde 3-phosphate + H2O (R02722, EC 4.2.1.20). Catalysed by tryptophan synthase alpha chain: trpA (K0I31_11785); tryptophan synthase beta chain: trpB (K0I31_11780).
D-Glycerate <=> Hydroxypyruvate. D-Glycerate + NAD+ <=> Hydroxypyruvate + NADH + H+ (R01388, EC 1.1.1.29). Catalysed by glycerate dehydrogenase: K0I31_04505.
D-Glycerate => 2-Phospho-D-glycerate. D-Glycerate + ATP <=> 2-Phospho-D-glycerate + ADP (R08572, EC 2.7.1.165). Catalysed by glycerate 2-kinase: K0I31_13215.
2-Phospho-D-glycerate <=> 3-Phospho-D-glycerate (R01518, EC 5.4.2.12). Catalysed by 2,3-bisphosphoglycerate-independent phosphoglycerate mutase: gpmM (K0I31_19860).

Modules complete in this genome:
Serine biosynthesis, glycerate-3P => serine (M00020)
Threonine biosynthesis, aspartate => homoserine => threonine (M00018)
Glycine cleavage system (M00621)
